Organism: Pelobium manganitolerans. Proteins placed by automatic annotation (unreviewed entries).

Sub-pathway: 2-hydroxy-3-oxobutyl phosphate from D-ribulose 5-phosphate
Step 1 of 1: 3,4-dihydroxy-2-butanone-4-phosphate synthase (EC 4.1.99.12); GTP cyclohydrolase II (EC 3.5.4.25). Genes: ribBA (BCY91_03685, A0A419S7B9)
  D-ribulose 5-phosphate = (2S)-2-hydroxy-3-oxobutyl phosphate + formate + H(+) [RHEA:18457]
  GTP + 4 H2O = 2,5-diamino-6-hydroxy-4-(5-phosphoribosylamino)-pyrimidine + formate + 2 phosphate + 3 H(+) [RHEA:23704]

Sub-pathway: 5-amino-6-(D-ribitylamino)uracil from GTP
Step 2 of 4: diaminohydroxyphosphoribosylaminopyrimidine deaminase (EC 3.5.4.26); 5-amino-6-(5-phosphoribosylamino)uracil reductase (EC 1.1.1.193). Genes: BCY91_07880 (A0A419S406)
  2,5-diamino-6-hydroxy-4-(5-phosphoribosylamino)-pyrimidine + H2O + H(+) = 5-amino-6-(5-phospho-D-ribosylamino)uracil + NH4(+) [RHEA:21868]
  5-amino-6-(5-phospho-D-ribitylamino)uracil + NADP(+) = 5-amino-6-(5-phospho-D-ribosylamino)uracil + NADPH + H(+) [RHEA:17845]

Sub-pathway: riboflavin from 2-hydroxy-3-oxobutyl phosphate and 5-amino-6-(D-ribitylamino)uracil
Step 1 of 2: 6,7-dimethyl-8-ribityllumazine synthase (EC 2.5.1.78). Genes: ribH (BCY91_14640, A0A419S9A9)
  (2S)-2-hydroxy-3-oxobutyl phosphate + 5-amino-6-(D-ribitylamino)uracil = 6,7-dimethyl-8-(1-D-ribityl)lumazine + phosphate + 2 H2O + H(+) [RHEA:26152]

Pathway: riboflavin biosynthesis (cofactor biosynthesis) in Pelobium manganitolerans.
